GDP-L-fucose biosynthesis via de novo pathway in Falsiruegeria mediterranea M17

Class: Nucleotide-sugar biosynthesis. Proteins placed by automatic annotation (unreviewed entries).

Sub-pathway: GDP-L-fucose from GDP-alpha-D-mannose
Step 2 of 2: GDP-L-fucose synthase (EC 1.1.1.271). Genes: fcl (TRM7615_04877, A0A2R8CFW0)
  GDP-beta-L-fucose + NADP(+) = GDP-4-dehydro-alpha-D-rhamnose + NADPH + H(+) [RHEA:18885]
